Protein lipoylation via endogenous pathway in Cellulomonas uda

Class: Protein modification. Proteins placed by automatic annotation (unreviewed entries).

Sub-pathway: protein N(6)-(lipoyl)lysine from octanoyl-[acyl-carrier-protein]
Step 1 of 2: lipoyl(octanoyl) transferase (EC 2.3.1.181). Genes: lipB (CUD01_18280, A0A4Y3KDD4)
  octanoyl-[ACP] + L-lysyl-[protein] = N(6)-octanoyl-L-lysyl-[protein] + holo-[ACP] + H(+) [RHEA:17665]
Step 2 of 2: lipoyl synthase (EC 2.8.1.8). Genes: lipA (CUD01_18300, A0A4Y3KCG2)
  [[Fe-S] cluster scaffold protein carrying a second [4Fe-4S](2+) cluster] + N(6)-octanoyl-L-lysyl-[protein] + 2 oxidized [2Fe-2S]-[ferredoxin] + 2 S-adenosyl-L-methionine + 4 H(+) = [[Fe-S] cluster scaffold protein] + N(6)-[(R)-dihydrolipoyl]-L-lysyl-[protein] + 4 Fe(3+) + 2 hydrogen sulfide + 2 5'-deoxyadenosine + 2 L-methionine + 2 reduced [2Fe-2S]-[ferredoxin] [RHEA:16585]
